# Photosynthesis > photophosphorylation > cytochrome b6/f complex > assembly > CCS cytochrome f/c6 maturation system (system II)

Organism: Allium sativum
Source: MapMan bin assignment (PLAZA 5.0)

Photosynthesis > photophosphorylation > cytochrome b6/f complex > assembly > CCS cytochrome f/c6 maturation system (system II) > assembly factor (CcsA) (1):
Asa6G02240

Photosynthesis > photophosphorylation > cytochrome b6/f complex > assembly > CCS cytochrome f/c6 maturation system (system II) > assembly factor (Ccs1/CcsB) (6):
Asa0G02989 Asa0G02990 Asa0G03156 Asa0G05248 Asa4G04798 Asa6G06292

Photosynthesis > photophosphorylation > cytochrome b6/f complex > assembly > CCS cytochrome f/c6 maturation system (system II) > assembly factor (Ccs5/CcdA) (9):
Asa0G02872, Asa1G00990, Asa5G01082, Asa1G04215, Asa7G00133, Asa7G03257, Asa7G04045, Asa8G06222, Asa6G06789

Identifier: 1.1.2.9.2
Parent bin: Photosynthesis > photophosphorylation > cytochrome b6/f complex > assembly
Child terms with annotated genes: Photosynthesis > photophosphorylation > cytochrome b6/f complex > assembly > CCS cytochrome f/c6 maturation system (system II) > assembly factor (CcsA) (1); Photosynthesis > photophosphorylation > cytochrome b6/f complex > assembly > CCS cytochrome f/c6 maturation system (system II) > assembly factor (Ccs1/CcsB) (6); Photosynthesis > photophosphorylation > cytochrome b6/f complex > assembly > CCS cytochrome f/c6 maturation system (system II) > assembly factor (Ccs5/CcdA) (9)
